Acetyl-CoA biosynthesis in Bacillus mesophilus

Class: Metabolic intermediate biosynthesis. Proteins placed by automatic annotation (unreviewed entries).

Sub-pathway: acetyl-CoA from acetate
Step 1 of 2: acetate kinase (EC 2.7.2.1). Genes: ackA (G4D63_09155, A0A6M0Q6G9)
  acetate + ATP = acetyl phosphate + ADP [RHEA:11352]
